Organism: Paracidovorax cattleyae. Proteins placed by automatic annotation (unreviewed entries).

Sub-pathway: UDP from UMP (UMPK route)
Step 1 of 1: UMP kinase (EC 2.7.4.22). Genes: pyrH (SAMN04489708_110122, A0A1H0RMI2)
  UMP + ATP = UDP + ADP [RHEA:24400]

Sub-pathway: CTP from UDP
Step 2 of 2: CTP synthase (glutamine hydrolyzing) (EC 6.3.4.2). Genes: pyrG (SAMN04489708_10173, A0A1H0K4J0)
  UTP + L-glutamine + ATP + H2O = CTP + L-glutamate + ADP + phosphate + 2 H(+) [RHEA:26426]
  L-glutamine + H2O = L-glutamate + NH4(+) [RHEA:15889]
  UTP + NH4(+) + ATP = CTP + ADP + phosphate + 2 H(+) [RHEA:16597]

Pathway: CTP biosynthesis via de novo pathway (pyrimidine metabolism) in Paracidovorax cattleyae.
